Target: LINC01551
Organism: Homo sapiens
Evidence: text mining, prediction, high-throughput screens or automatic expansion of pathway diagrams; not curated as such by hand
Identifier: Q86U37
Protein name: Uncharacterized protein encoded by LINC01551

Text-mined or predicted regulation:
Transcription factors without a cited paper, each regulates transcription of LINC01551: CTCF, FOXA1, GATA3 [PAZAR, DoRothEA confidence D]; PAX6, PCGF2 [ReMap, DoRothEA confidence D]